Pyrimidine biosynthesis

Organism: Xenopus tropicalis
Source: Reactome R-XTR-500753; GO: pyrimidine nucleoside biosynthetic process (GO:0046134)

Inferred computationally, by protein orthology, from the curated human pathway; names of forms and residue numbers follow that pathway's proteins.

Parent pathway: Nucleotide biosynthesis

References, PMID: 6105839

Steps, following the curated links (steps without a link are placed after those that make their inputs):

1. CAD hexamer transforms L-Gln to CAP
Inputs: L-Gln + HCO3- + H2O + 2 ATP
Outputs: 2 ADP + 2 H+ + Pi + L-Glu + CAP
Takes place in: cytosol
Catalysed by: CAD hexamer, carbamoyl-phosphate synthase (glutamine-hydrolyzing) activity (EC 6.3.5.5)
Where:
  L-Gln = L-glutamine zwitterion
  HCO3- = hydrogencarbonate
  L-Glu = L-glutamate(1-)
  CAP = carbamoyl phosphate(2-)
  CAD hexamer = complex of 6 CAD
References, PMID: 8619816, 4684686
Followed by: step 2

2. CAD hexamer transforms CAP to N-carb-L-Asp
Inputs: L-Asp + CAP
Outputs: H+ + N-carb-L-Asp + Pi
Takes place in: cytosol
Catalysed by: CAD hexamer, aspartate carbamoyltransferase activity (EC 2.1.3.2)
Where:
  L-Asp = L-aspartate(1-)
  N-carb-L-Asp = N-carbamoyl-L-aspartate(2-)
References, PMID: 2995985, 8619816, 4684686
Followed by: step 3

3. CAD hexamer dehydrates N-carb-L-Asp to (S)-DHO
Inputs: H+ + N-carb-L-Asp
Outputs: (S)-DHO + H2O
Takes place in: cytosol
Catalysed by: CAD hexamer, dihydroorotase activity (EC 3.5.2.3)
Where:
  (S)-DHO = (S)-dihydroorotate
References, PMID: 8619816
Followed by: step 4

4. DHODH:FMN oxidises (S)-DHO to orotate
Inputs: (S)-DHO [cytosol] + CoQ [mitochondrial inner membrane]
Outputs: ORO [cytosol] + QH2 [mitochondrial inner membrane]
Catalysed by: DHODH:FMN [mitochondrial inner membrane], dihydroorotate dehydrogenase activity (EC 1.3.5.2)
Where:
  CoQ = coenzyme Q10
  ORO = orotate
  QH2 = ubiquinol
  DHODH:FMN = complex of FMN, DHODH
References, PMID: 9693067, 165196, 6105839, 13115431, 10889450
Followed by: step 5

5. UMPS dimer transfers phosphoribosyl group to ORO to form OMP
Inputs: ORO + PRPP
Outputs: PPi + OMP
Takes place in: cytosol
Catalysed by: UMPS dimer, orotate phosphoribosyltransferase activity (EC 2.4.2.10)
Where:
  PRPP = 5-O-phosphonato-alpha-D-ribofuranosyl diphosphate(5-)
  OMP = orotidine 5'-phosphate(3-)
  UMPS dimer = complex of 2 UMPS
References, PMID: 6893554, 18184586, 9042911, 8631878
Follows, from another pathway: PRPS1 dimer pyrophosphorylates R5P using dATP (in PRPP biosynthesis); PRPS dimers pyrophosphorylate R5P using ATP (in PRPP biosynthesis)
Followed by: step 6
Leads on, in another pathway, to: PPA1 hydrolyzes pyrophosphate to orthophosphate (in Pyrophosphate hydrolysis)

6. UMPS dimer decarboxylates OMP to UMP
Inputs: H+ + OMP
Outputs: UMP + CO2
Takes place in: cytosol
Catalysed by: UMPS dimer, orotidine-5'-phosphate decarboxylase activity (EC 4.1.1.23)
Where:
  UMP = uridine 5'-monophosphate(2-)
References, PMID: 18184586, 6893554, 9042911, 8631878
Leads on, in another pathway, to: CMP + ATP => CDP + ADP (in Interconversion of nucleotide di- and triphosphates)

7. DHODH:FMN binds DHODH inhibitors
Inputs: DHODH inhibitors [cytosol] + DHODH:FMN [mitochondrial inner membrane]
Outputs: DHODH:FMN:DHODH inhibitors [mitochondrial inner membrane]
Where:
  DHODH inhibitors = any of leflunomide, teriflunomide, S312, S416, brequinar, vidofludimus
  leflunomide = leflunomide [Guide to Pharmacology:6825]
  teriflunomide = teriflunomide [Guide to Pharmacology:6844]
  S312 = S312 [Guide to Pharmacology:11163]
  S416 = S416 [Guide to Pharmacology:11164]
  brequinar = brequinar [Guide to Pharmacology:7406]
  vidofludimus = vidofludimus [Guide to Pharmacology:9860]
  DHODH:FMN:DHODH inhibitors = complex of DHODH inhibitors, DHODH:FMN
References, PMID: 11053058, 32494856, 32754890, 21157651, 8573583, 32735689, 32696396

Genes (3): cad, dhodh, umps